Organism: Microbacterium aurantiacum. Proteins placed by automatic annotation (unreviewed entries).

Sub-pathway: L-homoserine from L-aspartate
Step 1 of 3: aspartate kinase (EC 2.7.2.4). Genes: XI38_08290 (A0A0M9VL52)
  L-aspartate + ATP = 4-phospho-L-aspartate + ADP [RHEA:23776]
Step 2 of 3: aspartate-semialdehyde dehydrogenase (EC 1.2.1.11). Genes: asd (XI38_08295, A0A0M8MNS8)
  L-aspartate 4-semialdehyde + phosphate + NADP(+) = 4-phospho-L-aspartate + NADPH + H(+) [RHEA:24284]
Step 3 of 3: homoserine dehydrogenase (EC 1.1.1.3). Genes: XI38_07170 (A0A0M8MIX8)
  L-homoserine + NAD(+) = L-aspartate 4-semialdehyde + NADH + H(+) [RHEA:15757]
  L-homoserine + NADP(+) = L-aspartate 4-semialdehyde + NADPH + H(+) [RHEA:15761]

Sub-pathway: O-acetyl-L-homoserine from L-homoserine
Step 1 of 1: homoserine O-acetyltransferase (EC 2.3.1.31). Genes: metXA (XI38_07415, A0A0M9VLE9)
  L-homoserine + acetyl-CoA = O-acetyl-L-homoserine + CoA [RHEA:13701]

Pathway: L-methionine biosynthesis via de novo pathway (amino-acid biosynthesis) in Microbacterium aurantiacum.
